Psteckii (Penicillium-GEMs): sphingolipid recycling and degradation (yeast)
Organism: Penicillium steckii
5 reactions and 4 genes.
The model file names no subsystems; reactions are grouped by the subsystem or pathway that their identifiers have in BiGG, VMH, KEGG or MetaCyc, so a group may be only a fragment of its pathway.

- a mannosyl-inositol-phospho-alpha hydroxyphytoceramide + H2O => phosphoinositol-beta-mannoside + H+ + a (2'R)-2'-hydroxy-phytoceramide in the CCO-CYTOSOL. no name ENZRXN-20931, encoded by PENSP13T00000007915.
- sphinganine 1-phosphate => palmitaldehyde + O-phosphoethanolamine in the CCO-CYTOSOL. no name ENZRXN3O-1008, encoded by PENSP13T00000006705.
- an inositol-phospho-alpha hydroxyphytoceramide + H2O => 1D-myo-inositol 1-monophosphate + H+ + a (2'R)-2'-hydroxy-phytoceramide in the CCO-CYTOSOL. no name ENZRXN-20930, encoded by PENSP13T00000007915.
- H2O + a dihydroceramide => a carboxylate + D-erythro-sphinganine in the CCO-CYTOSOL. no name ENZRXN3O-1623, encoded by PENSP13T00000002051 or PENSP13T00000006063.
- H2O + a mannosyl-diphosphoinositol-alpha hydroxyphytoceramide => phosphoinositol-beta-mannoside-phosphoinositol + a (2'R)-2'-hydroxy-phytoceramide in the CCO-CYTOSOL. no name ENZRXN-20932, encoded by PENSP13T00000007915.

Genes: PENSP13T00000007915, PENSP13T00000006705, PENSP13T00000002051, PENSP13T00000006063